Hydrogen sulfide biosynthesis in Grimontia sedimenti

Class: Sulfur metabolism. Proteins placed by automatic annotation (unreviewed entries).

Sub-pathway: sulfite from sulfate
Step 1 of 3: sulfate adenylyltransferase (EC 2.7.7.4). Genes: cysN (G5S52_15780, A0A6M1R9B2), cysD (G5S52_11600, A0A6M1RDD3), cysD (G5S52_15775, A0A6M1RFW2), cysN (G5S52_11605, A0A6M1RJ73)
  sulfate + ATP + H(+) = adenosine 5'-phosphosulfate + diphosphate [RHEA:18133]
Step 2 of 3: adenylyl-sulfate kinase (EC 2.7.1.25). Genes: cysC (G5S52_15790, A0A6M1RFM2)
  adenosine 5'-phosphosulfate + ATP = 3'-phosphoadenylyl sulfate + ADP + H(+) [RHEA:24152]
Step 3 of 3: phosphoadenylyl-sulfate reductase (thioredoxin) (EC 1.8.4.8). Genes: cysH (G5S52_15730, A0A6M1R9A4)
  [thioredoxin]-disulfide + sulfite + adenosine 3',5'-bisphosphate + 2 H(+) = [thioredoxin]-dithiol + 3'-phosphoadenylyl sulfate [RHEA:11724]

Sub-pathway: hydrogen sulfide from sulfite (NADPH route)
Step 1 of 1: assimilatory sulfite reductase (NADPH) (EC 1.8.1.2). Genes: cysJ (G5S52_15720, A0A6M1R9Z6), cysI (G5S52_15725, A0A6M1RFU8)
  hydrogen sulfide + 3 NADP(+) + 3 H2O = sulfite + 3 NADPH + 4 H(+) [RHEA:13801]
